Glycine biosynthesis in Thioalkalivibrio halophilus

Class: Amino-acid biosynthesis. Proteins placed by automatic annotation (unreviewed entries).

Sub-pathway: glycine from L-serine
Step 1 of 1: glycine hydroxymethyltransferase (EC 2.1.2.1). Genes: glyA (B1A74_02825, A0A1V3A113)
  (6R)-5,10-methylene-5,6,7,8-tetrahydrofolate + glycine + H2O = (6S)-5,6,7,8-tetrahydrofolate + L-serine [RHEA:15481]
